Target: Rela
Organism: Rattus norvegicus (translated from human by orthology)
Identifier: Q7TQN4
Protein name: Transcription factor p65

Regulation collected from pathway and interaction resources:
- Phosphorylation at Thr254 by Gsk3b [SIGNOR; PMID 22761446]; Gsk3a [SIGNOR; PMID 22761446]
- Phosphorylation at Ser276 by Rps6ka5 [HPRD, KEA, PhosphoSite, REACH, RLIMS-P, Reactome, SIGNOR, Sparser, dbPTM, phosphoELM; PMID 11931769, 12628924, 12464174, 17317104, 18191107, 19197368, 19371952, 19789307, 19910110, 20204068, 20370564, 21786215, 21791059, 22187158, 22216091, 22312446, 23485395, 23536830, 23862017, 24705157, 25893721, 25980739, 26305102, 26572787, 27009097, 27768872, 28194826, 28884042, 29991775, 30240634, 30240635, 32053878]; Prkaca [HPRD, KEA, PhosphoSite, REACH, Reactome, SIGNOR, phosphoELM; PMID 9150141, 9660950, 11931769, 12628924, 15833743, 16135789, 28934360]; Rps6ka4 [HPRD, PhosphoSite, REACH, SIGNOR, dbPTM, phosphoELM; PMID 17183360, 28194826, 29686669, 32053878, 12628924]; Pim1 [HPRD, PhosphoSite, REACH, RLIMS-P, SIGNOR, Sparser, phosphoELM; PMID 19911008, 22216091]; Rps6ka1 [PhosphoSite, REACH, Sparser; PMID 23862017]; Prkaca [PhosphoSite]; Rps6ka3 [PhosphoSite]
- Acetylation at Lys310 by Ep300 [HPRD, SIGNOR; PMID 12456660, 15171256, 19608861, 15152190]; Crebbp [HPRD; PMID 12456660, 15171256, 19608861]
- Phosphorylation at Ser311 by Prkcz [HPRD, KEA, PhosphoSite, SIGNOR, phosphoELM; PMID 12881425, 15210811, 17183360]; A6IW61 [PhosphoSite]
- Phosphorylation at Ser468 by Gsk3b [KEA, PhosphoSite, REACH, RLIMS-P, SIGNOR, Sparser, phosphoELM; PMID 15280197, 15465828, 16407239, 17183360, 18201972, 19345186, 19997086, 20537194, 21170083, 21194439, 21660967, 25629551, 30980866, 33459422]; A6IW61 [PhosphoSite, REACH, RLIMS-P, SIGNOR, Sparser, dbPTM, phosphoELM; PMID 15489227, 16046471, 23704945, 28317833, 29563809, 30223576, 30791439, 31598684, 16407239]; A6IC17 [PhosphoSite, REACH, RLIMS-P, SIGNOR, Sparser, dbPTM, phosphoELM; PMID 15489227, 16046471, 23704945, 28317833, 29563809, 30223576, 30791439, 31598684, 16407239]
- Phosphorylation at Ser528 by Csnk2a1 [KEA, PhosphoSite, SIGNOR, Sparser, phosphoELM; PMID 10938077, 27630163]; Csnk2a2 [KEA, PhosphoSite, phosphoELM; PMID 10938077]
- Phosphorylation at Ser535 by A6IW61 [BEL-Large-Corpus, HPRD, KEA, PhosphoSite, REACH, RLIMS-P, SIGNOR, Sparser, dbPTM, phosphoELM; PMID 10521409, 12767944, 12842894, 15128824, 15485852, 15489227, 15849198, 15212693, 16135789, 17070014, 17543500, 18544167, 18701687, 19110719, 19609947, 20051109, 20410276, 21459462, 21674813, 21798539, 22212641, 22449071, 22753932, 23293603, 23704945, 25980739, 26267322, 26569329, 27329558, 27461979, 27554194, 27626700, 28737909, 29383092, 29748881, 31598684, 32765513, 33907834]; Chuk [HPRD, KEA, NCI-PID, PhosphoSite, REACH, RLIMS-P, SIGNOR, Sparser, phosphoELM; PMID 12842894, 10521409, 12767944, 15128824, 15485852, 15489227, 15849198, 11983155, 15611276, 16135789, 16382138, 16691505, 16888388, 18027203, 19110719, 19303015, 19609947, 20051109, 20363318, 20863851, 21569639, 22110409, 22155370, 22449071, 23343355, 23894194, 25341660, 26999213, 30553438, 30872589, 32958760, 34223559]; A6IH00 [HPRD, KEA, PhosphoSite, REACH, RLIMS-P, SIGNOR, Sparser, phosphoELM; PMID 10521409, 12767944, 12842894, 15128824, 15485852, 15489227, 15849198, 17562815, 19958770, 21593200, 28423339, 30791439]; A6IC17 [BEL-Large-Corpus, HPRD, KEA, PhosphoSite, REACH, RLIMS-P, SIGNOR, Sparser, phosphoELM; PMID 10521409, 12767944, 12842894, 15128824, 15485852, 15489227, 15849198, 15212693, 16407239, 17561400, 30791439]; A6JJR8 [BEL-Large-Corpus, KEA; PMID 10521409, 12767944, 12842894, 15128824, 15485852, 15489227, 15849198, 15212693]; Ikbkg [SIGNOR; PMID 15489227]; Camk4 [HPRD, PhosphoSite, phosphoELM]; Csnk1g1 [PhosphoSite]; Prkca [PhosphoSite]